A KEGG organism pathway
Organism: Nocardioides daphniae (Prokaryotes > Bacteria > Actinomycetota > Nocardioides)
Derived from the reference map by orthology, which does not show that the pathway is active here.

## Reactions
  UDP-N-acetylmuramoyl-L-alanine => UDP-N-acetylmuramoyl-L-alanyl-D-glutamate. ATP + UDP-N-acetylmuramoyl-L-alanine + D-Glutamate <=> ADP + Orthophosphate + UDP-N-acetylmuramoyl-L-alanyl-D-glutamate (R02783, EC 6.3.2.9). Catalysed by UDP-N-acetylmuramoylalanine--D-glutamate ligase: E2C04_06970.
  UDP-N-acetylmuramoyl-L-alanyl-gamma-D-glutamyl-L-lysine + D-Alanyl-D-alanine => UDPMurNAc(oyl-L-Ala-D-gamma-Glu-L-Lys-D-Ala-D-Ala). ATP + UDP-N-acetylmuramoyl-L-alanyl-gamma-D-glutamyl-L-lysine + D-Alanyl-D-alanine <=> ADP + Orthophosphate + UDPMurNAc(oyl-L-Ala-D-gamma-Glu-L-Lys-D-Ala-D-Ala) (R04573, EC 6.3.2.10). Catalysed by UDP-N-acetylmuramoyl-tripeptide--D-alanyl-D-alanine ligase: E2C04_06960.
  UDPMurNAc(oyl-L-Ala-D-gamma-Glu-L-Lys-D-Ala-D-Ala) + di-trans,poly-cis-Undecaprenyl phosphate => MurAc(oyl-L-Ala-D-gamma-Glu-L-Lys-D-Ala-D-Ala)-diphospho-undecaprenol. UDPMurNAc(oyl-L-Ala-D-gamma-Glu-L-Lys-D-Ala-D-Ala) + di-trans,poly-cis-Undecaprenyl phosphate <=> UMP + MurAc(oyl-L-Ala-D-gamma-Glu-L-Lys-D-Ala-D-Ala)-diphospho-undecaprenol (R05629, EC 2.7.8.13). Catalysed by phospho-N-acetylmuramoyl-pentapeptide-transferase: E2C04_06965.
  MurAc(oyl-L-Ala-D-gamma-Glu-L-Lys-D-Ala-D-Ala)-diphospho-undecaprenol => Undecaprenyl-diphospho-N-acetylmuramoyl-(N-acetylglucosamine)-L-alanyl-gamma-D-glutamyl-L-lysyl-D-alanyl-D-alanine. MurAc(oyl-L-Ala-D-gamma-Glu-L-Lys-D-Ala-D-Ala)-diphospho-undecaprenol + UDP-N-acetyl-alpha-D-glucosamine <=> Undecaprenyl-diphospho-N-acetylmuramoyl-(N-acetylglucosamine)-L-alanyl-gamma-D-glutamyl-L-lysyl-D-alanyl-D-alanine + UDP (R05662, EC 2.4.1.227). Catalysed by UDP-N-acetylglucosamine--N-acetylmuramyl-(pentapeptide) pyrophosphoryl-undecaprenol N-acetylglucosamine transferase: murG (E2C04_06980).
  UDP-N-acetylmuramoyl-L-alanyl-D-glutamate => UDP-N-acetylmuramoyl-L-alanyl-gamma-D-glutamyl-meso-2,6-diaminopimelate. ATP + UDP-N-acetylmuramoyl-L-alanyl-D-glutamate + meso-2,6-Diaminoheptanedioate <=> ADP + Orthophosphate + UDP-N-acetylmuramoyl-L-alanyl-gamma-D-glutamyl-meso-2,6-diaminopimelate (R02788, EC 6.3.2.13). Catalysed by UDP-N-acetylmuramoyl-L-alanyl-D-glutamate--2,6-diaminopimelate ligase: E2C04_06955.
  UDP-N-acetylmuramoyl-L-alanyl-gamma-D-glutamyl-meso-2,6-diaminopimelate + D-Alanyl-D-alanine => UDP-N-acetylmuramoyl-L-alanyl-D-glutamyl-6-carboxy-L-lysyl-D-alanyl-D-alanine. ATP + UDP-N-acetylmuramoyl-L-alanyl-gamma-D-glutamyl-meso-2,6-diaminopimelate + D-Alanyl-D-alanine <=> ADP + Orthophosphate + UDP-N-acetylmuramoyl-L-alanyl-D-glutamyl-6-carboxy-L-lysyl-D-alanyl-D-alanine (R04617, EC 6.3.2.10). Catalysed by UDP-N-acetylmuramoyl-tripeptide--D-alanyl-D-alanine ligase: E2C04_06960.
  UDP-N-acetylmuramoyl-L-alanyl-D-glutamyl-6-carboxy-L-lysyl-D-alanyl-D-alanine + di-trans,poly-cis-Undecaprenyl phosphate => Undecaprenyl-diphospho-N-acetylmuramoyl-L-alanyl-D-glutamyl-meso-2,6-diaminopimeloyl-D-alanyl-D-alanine. UDP-N-acetylmuramoyl-L-alanyl-D-glutamyl-6-carboxy-L-lysyl-D-alanyl-D-alanine + di-trans,poly-cis-Undecaprenyl phosphate <=> UMP + Undecaprenyl-diphospho-N-acetylmuramoyl-L-alanyl-D-glutamyl-meso-2,6-diaminopimeloyl-D-alanyl-D-alanine (R05630, EC 2.7.8.13). Catalysed by phospho-N-acetylmuramoyl-pentapeptide-transferase: E2C04_06965.
  Undecaprenyl-diphospho-N-acetylmuramoyl-L-alanyl-D-glutamyl-meso-2,6-diaminopimeloyl-D-alanyl-D-alanine => Undecaprenyl-diphospho-N-acetylmuramoyl-(N-acetylglucosamine)-L-alanyl-D-glutamyl-meso-2,6-diaminopimeloyl-D-alanyl-D-alanine. Undecaprenyl-diphospho-N-acetylmuramoyl-L-alanyl-D-glutamyl-meso-2,6-diaminopimeloyl-D-alanyl-D-alanine + UDP-N-acetyl-alpha-D-glucosamine <=> Undecaprenyl-diphospho-N-acetylmuramoyl-(N-acetylglucosamine)-L-alanyl-D-glutamyl-meso-2,6-diaminopimeloyl-D-alanyl-D-alanine + UDP (R05032, EC 2.4.1.227). Catalysed by UDP-N-acetylglucosamine--N-acetylmuramyl-(pentapeptide) pyrophosphoryl-undecaprenol N-acetylglucosamine transferase: murG.
  UDP-N-acetylmuramoyl-L-alanine => UDP-N-acetyl-alpha-D-muramoyl-L-alanyl-L-glutamate. ATP + UDP-N-acetylmuramoyl-L-alanine + L-Glutamate <=> ADP + Orthophosphate + UDP-N-acetyl-alpha-D-muramoyl-L-alanyl-L-glutamate (R12272, EC 6.3.2.53). Catalysed by UDP-N-acetylmuramoyl-L-alanine---L-glutamate ligase: murD (E2C04_12315).
  UDP-N-acetyl-alpha-D-muramoyl-L-alanyl-L-glutamate => UDP-N-acetylmuramoyl-L-alanyl-D-glutamate. ATP + UDP-N-acetyl-alpha-D-muramoyl-L-alanyl-L-glutamate + H2O <=> AMP + Diphosphate + UDP-N-acetylmuramoyl-L-alanyl-D-glutamate (R12271, EC 5.1.1.23). Catalysed by UDP-N-acetyl-alpha-D-muramoyl-L-alanyl-L-glutamate epimerase: E2C04_12310.
  trans,trans-Farnesyl diphosphate => di-trans,poly-cis-Undecaprenyl diphosphate. trans,trans-Farnesyl diphosphate + 8 Isopentenyl diphosphate <=> di-trans,poly-cis-Undecaprenyl diphosphate + 8 Diphosphate (R06447, EC 2.5.1.31). Catalysed by undecaprenyl diphosphate synthase: E2C04_11525.

## Other genes on the map
  mrdA (E2C04_05540): penicillin-binding protein 2 [K05515; EC 3.4.16.4]
  E2C04_06950: penicillin-binding protein 2 [K03587; EC 3.4.16.4]
  dacB (E2C04_15855): D-alanyl-D-alanine carboxypeptidase/D-alanyl-D-alanine-endopeptidase [K07259; EC 3.4.16.4, 3.4.21.-]
  E2C04_00360: hypothetical protein [K07260; EC 3.4.17.14]

Name of this pathway: Peptidoglycan biosynthesis - Nocardioides daphniae
KEGG pathway ndp00550
Class: Metabolism > Glycan biosynthesis and metabolism
